UDP-alpha-D-glucuronate biosynthesis in Populus tomentosa

Class: Nucleotide-sugar biosynthesis. Proteins placed by automatic annotation (unreviewed entries).

Sub-pathway: UDP-alpha-D-glucuronate from UDP-alpha-D-glucose
Step 1 of 1: UDP-glucose 6-dehydrogenase (EC 1.1.1.22). Genes: ugdh (Q6S4U9), UGDH (V9PBS0), A0A1L6K4N9, UGDH (Potri.008G094300, A0A385JI84)
  UDP-alpha-D-glucose + 2 NAD(+) + H2O = UDP-alpha-D-glucuronate + 2 NADH + 3 H(+) [RHEA:23596]

Not placed at a step:
Other members. Genes: A0A1L6K4A1
